Glycine and Serine Metabolism in Pediococcus inopinatus DSM 20285
Subsystem of EMBL GEMs Pediococcus inopinatus DSM 20285, a genome-scale metabolic model of Pediococcus inopinatus DSM 20285. It holds 6 reactions and 6 genes.
The model file names no subsystems; reactions are grouped by the subsystem or pathway that their identifiers have in BiGG, VMH, KEGG or MetaCyc, so a group may be only a fragment of its pathway.

1. D-serine dehydrogenase (DSERDHr)
   Nicotinamide adenine dinucleotide phosphate + D-Serine ⇌ 2-Aminomalonate semialdehyde + H+ + Nicotinamide adenine dinucleotide phosphate - reduced  (cytosol)
   Genes: WP_057773632.1 or WP_057774550.1

2. L-serine dehydrogenase (LSERDHr), EC 1.1.1.276
   Nicotinamide adenine dinucleotide phosphate + L-Serine ⇌ 2-Aminomalonate semialdehyde + H+ + Nicotinamide adenine dinucleotide phosphate - reduced  (cytosol)
   Genes: WP_057771984.1 or WP_057773632.1 or WP_057774550.1

3. Phosphoserine phosphatase (L-serine) (PSP_L), EC 3.1.3.3
   H2O + O-Phospho-L-serine → Phosphate + L-Serine  (cytosol)
   Genes: WP_082623304.1

4. Glycine hydroxymethyltransferase, reversible (GHMT2r), EC 2.1.2.1
   L-Serine + 5,6,7,8-Tetrahydrofolate ⇌ Glycine + H2O + 5,10-Methylenetetrahydrofolate  (cytosol)
   Genes: WP_057772326.1

5. Glycine C-acetyltransferase (GLYAT), EC 2.3.1.37
   Acetyl-CoA + Glycine ⇌ L-2-Amino-3-oxobutanoate + Coenzyme A  (cytosol)

6. D-serine deaminase (SERD_D), EC 4.3.1.18
   D-Serine → Ammonium + Pyruvate  (cytosol)
   Genes: WP_057774259.1

Genes: WP_057773632.1, WP_057774550.1, WP_057772326.1, WP_057771984.1, WP_082623304.1, WP_057774259.1